Gut microbiome atlas model msp_0857: Glyoxylate and dicarboxylate metabolism
Organism: unclassified Muribaculaceae (metagenomic species pangenome msp_0857)
9 reactions.
The model file names no subsystems; reactions are grouped by the subsystem or pathway that their identifiers have in BiGG, VMH, KEGG or MetaCyc, so a group may be only a fragment of its pathway.

1. (R,R)-Tartrate hydro-lyase, EC 4.2.1.32, 4.2.1.81
   Tartrate -> H2O + Oxaloacetate  (cytosol)

2. Formate:NAD+ oxidoreductase, EC 1.2.1.2
   NAD + Formate -> NADH + CO2  (cytosol)

3. glycine synthase, EC 2.1.2.10
   NAD + Glycine + Tetrahydrofolate <-> NADH + CO2 + NH3 + 5-10-Methylenetetrahydrofolate  (cytosol)

4. 2-Phosphoglycolate phosphohydrolase, EC 3.1.3.18
   H2O + 2-Phosphoglycolate -> Phosphate + H+ + Glycolate  (cytosol)

5. (S)-2-Hydroxy-acid:oxygen 2-oxidoreductase, EC 1.1.3.15
   O2 + Glycolate -> H2O2 + Glyoxalate  (cytosol)

6. Glycol:NAD+ oxidoreductase, EC 1.1.1.77
   NAD + 1,2-Ethanediol <-> NADH + H+ + Glycolaldehyde  (cytosol)

7. glycolaldehyde:NAD+ oxidoreductase, EC 1.2.1.21
   H2O + NAD + Glycolaldehyde -> NADH + 2 H+ + Glycolate  (cytosol)

8. Oxalyl-CoA carboxy-lyase, EC 4.1.1.8
   H+ + Oxalyl-CoA -> CO2 + Formyl-CoA  (cytosol)

9. L-Glutamate:ferredoxin oxidoreductase (transaminating), EC 1.4.7.1
   2-Oxoglutarate + L-Glutamine + 2 H+ + 2 Reducedferredoxin -> 2 L-Glutamate + 2 Oxidizedferredoxin  (cytosol)